Organism: Citrullus lanatus subsp. vulgaris cv. Charleston Gray
Source: WatermelonCyc enzyme list, placed on PMN pathways by enzyme name (computationally predicted pathway/genome database)

Reactions in order:
1. NAD(P)H + 2-oxoglutarate + ammonium + H+ <=> NAD(P)+ + H2O + L-glutamate (EC 1.4.1.3)
   enzyme: glutamate dehydrogenase, encoded by CLCG07G013590, CLCG04G005320, CLCG07G017180, CLCG01G004910
2. L-glutamate + ATP => γ-L-glutamyl 5-phosphate + ADP (EC 2.7.2.11)
   enzyme: glutamate 5-kinase, encoded by CLCG10G021450, CLCG11G006600
3. γ-L-glutamyl 5-phosphate + NADPH + H+ => L-glutamate 5-semialdehyde + phosphate + NADP+ (EC 1.2.1.41)
   enzyme: glutamate-5-semialdehyde dehydrogenase, encoded by CLCG10G021450, CLCG11G006600
4. L-glutamate + L-glutamate 5-semialdehyde => L-ornithine + 2-oxoglutarate (EC 2.6.1.13)
   enzyme: ornithine aminotransferase, encoded by CLCG03G006680, CLCG03G006690

Genes (8): CLCG07G013590, CLCG04G005320, CLCG07G017180, CLCG01G004910, CLCG10G021450, CLCG11G006600, CLCG03G006680, CLCG03G006690

This is the pathway L-ornithine biosynthesis II

Identifier: ARGININE-SYN4-PWY
Pathway class: L-Ornithine Biosynthesis
Evidence in the reference record: computational

Summary (from the reference record of this pathway):
General Background L-ornithine is an amino acid, but it is not a component of proteins nor is it coded for by DNA. In mammals, it plays a role in the urea cycle for the disposal of ammonia where it is synthesized from L-arginine by arginase 1. It is also a precursor of L-arginine synthesis in the urea cycle and nitric oxide biosynthesis II (mammals). The initial steps of ornithine biosynthesis in lower organisms proceeds either via N acetylated intermediates or the use of a dedicated carrier protein to protect the intermediates. This is presumed to prevent the spontaneous cyclization of glutamate derivatives, which leads to proline biosynthesis [PMID 12633501]. Indeed in mammals, L-glutamate-5-semialdehyde can spontaneously cyclize to (S)-1-pyrroline-5-carboxylate, an intermediate in L-proline biosynthesis I. In lower organisms that lack the nitric oxide biosynthesis II (mammals) and urea cycle, ornithine participates in the de novo biosynthesis of L-arginine. About this Pathway This pathway describes the de novo biosynthesis of L-ornithine from 2-oxoglutarate which occurs in the mitochondria. L-glutamate is formed from 2-oxoglutarate within the mitochondrial matrix by the mitochondrial glutamate dehydrogenases [PMID 8207021]. L-glutamate is then converted to L-glutamate-5-semialdehyde by mitochondrial δ-1-pyrroline-5-carboxylate synthase [PMID 8761662]. The conversion of L-glutamate-5-semialdehyde to L-ornithine occurs within the mitochondrial lumen by ornithine aminotransferase [PMID 2507357]. At this point, L-ornithine can enter either nitric oxide biosynthesis II (mammals) or urea cycle to synthesize L-arginine.
